RNA degradation - Pseudomonas batumici
KEGG pathway pbam03018
Organism: Pseudomonas batumici (Prokaryotes > Bacteria > other Gammaproteobacteria > Pseudomonas)
Genes are placed on KEGG's reference pathway by orthology. The organism may not use every step.
Only part of this genome's gene assignments is listed here.
Class: Genetic Information Processing > Folding, sorting and degradation

Genes:
  ppk1 (NUH87_18405): polyphosphate kinase [K00937; EC 2.7.4.1]
  pnp (NUH87_14125): polyribonucleotide nucleotidyltransferase [K00962; EC 2.7.7.8]
  eno (NUH87_11495): enolase 1/2/3 [K01689; EC 4.2.1.11]
  rho (NUH87_18465): transcription termination factor Rho [K03628]
  hfq (NUH87_14655): host factor-I protein [K03666]
  rhlB (NUH87_12210): ATP-dependent RNA helicase RhlB [K03732; EC 5.6.2.7]
  dnaK (NUH87_14235): molecular chaperone DnaK [K04043]
  groL (NUH87_11260): chaperonin GroEL [K04077; EC 5.6.1.7]
  rne (NUH87_25465): ribonuclease E [K08300; EC 3.1.26.12]
  NUH87_21270: DEAD/DEAH box helicase [K11927; EC 5.6.2.7]
  rnr (NUH87_14610): ribonuclease R [K12573; EC 3.1.13.1]
  ppk2 (NUH87_04340): polyphosphate kinase [K22468; EC 2.7.4.34]
